Organism: Amborella trichopoda
Source: MapMan bin assignment (PLAZA 5.0)

Genes assigned to this bin (2):
- ATR0804G081
- ATR0661G144

MapMan bin: Phytohormone action > auxin > conjugation and degradation > indole-3-acetic acid-amido synthetase
Identifier: 11.2.3.1
Parent bin: Phytohormone action > auxin > conjugation and degradation
